One subsystem of EMBL GEMs Vibrio nigripulchritudo SFn1, a genome-scale metabolic model of Vibrio nigripulchritudo SFn1: 22 reactions and 35 genes.
The model file names no subsystems; reactions are grouped by the subsystem or pathway that their identifiers have in BiGG, VMH, KEGG or MetaCyc, so a group may be only a fragment of its pathway.

- Ethanol + Nicotinamide adenine dinucleotide phosphate <=> Acetaldehyde + H+ + Nicotinamide adenine dinucleotide phosphate - reduced in the cytosol. Alcohol dehydrogenase (ethanol, NADP) (EC 1.1.1.1, 1.1.1.184, 1.1.1.2), encoded by WP_022551902.1.
- D-Glycerate 2-phosphate <=> H2O + Phosphoenolpyruvate in the cytosol. Enolase (EC 4.2.1.11), encoded by WP_022549544.1.
- ADP + H+ + Phosphoenolpyruvate => ATP + Pyruvate in the cytosol. Pyruvate kinase (EC 2.7.1.40), encoded by pykF [WP_004401817_1] or WP_022551177.1 or WP_022551190.1 or WP_022561422.1.
- Coenzyme A + Nicotinamide adenine dinucleotide + Pyruvate => Acetyl-CoA + CO2 + Nicotinamide adenine dinucleotide - reduced in the cytosol. Pyruvate dehydrogenase (EC 2.3.1.12), encoded by aceE [WP_022549581_1] and WP_022549582.1 and WP_022549583.1.
- ATP + H2O + Pyruvate => AMP + 2 H+ + Phosphoenolpyruvate + Phosphate in the cytosol. Phosphoenolpyruvate synthase (EC 2.7.9.2), encoded by ppsA [WP_022561148_1].
- D-Glycerate 2-phosphate <=> 3-Phospho-D-glycerate in the cytosol. Phosphoglycerate mutase (EC 5.4.2.12), encoded by WP_022550585.1 or WP_022552001.1 or WP_022560951.1.
- 3-Phospho-D-glycerate + ATP <=> 3-Phospho-D-glyceroyl phosphate + ADP in the cytosol. Phosphoglycerate kinase (EC 2.7.2.3), encoded by WP_004401348.1.
- Glyceraldehyde 3-phosphate + Nicotinamide adenine dinucleotide + Phosphate <=> 3-Phospho-D-glyceroyl phosphate + H+ + Nicotinamide adenine dinucleotide - reduced in the cytosol. Glyceraldehyde-3-phosphate dehydrogenase (EC 1.2.1.59), encoded by gap [WP_004402194_1] or WP_022550551.1 or WP_022552092.1.
- 3-Phospho-D-glyceroyl phosphate + H+ + Nicotinamide adenine dinucleotide phosphate - reduced => Glyceraldehyde 3-phosphate + Nicotinamide adenine dinucleotide phosphate + Phosphate in the cytosol. Glyceraldehyde-3-phosphate dehydrogenase (NAD(P)+) (phosphorylating) (EC 1.2.1.59), encoded by WP_022552092.1.
- D-Fructose 1,6-bisphosphate <=> Dihydroxyacetone phosphate + Glyceraldehyde 3-phosphate in the cytosol. Fructose-bisphosphate aldolase (EC 4.1.2.13), encoded by fbaA [WP_004401347_1] or WP_004404126.1 or WP_022549792.1.
- Dihydroxyacetone phosphate <=> Glyceraldehyde 3-phosphate in the cytosol. Triose-phosphate isomerase (EC 5.3.1.1), encoded by tpiA [WP_004405381_1].
- D-Fructose 1,6-bisphosphate + H2O => D-Fructose 6-phosphate + Phosphate in the cytosol. Fructose-bisphosphatase (EC 3.1.3.11), encoded by fbp [WP_004405516_1] or WP_022551988.1 or WP_022562209.1.
- ATP + D-Fructose 6-phosphate => ADP + D-Fructose 1,6-bisphosphate + H+ in the cytosol. Phosphofructokinase (EC 2.7.1.11), encoded by pfkA [WP_004399830_1].
- D-Glucose 6-phosphate <=> D-Fructose 6-phosphate in the cytosol. Glucose-6-phosphate isomerase (EC 5.3.1.9), encoded by WP_022551942.1.
- D-Glucose 6-phosphate + H2O => D-Glucose + Phosphate in the cytosol. Glucose-6-phosphate phosphatase (EC 3.1.3.9), encoded by WP_049541794.1.
- ATP + D-Glucose => ADP + D-Glucose 6-phosphate + H+ in the cytosol. Hexokinase (D-glucose:ATP) (EC 2.7.1.2), encoded by nagC [WP_004400536_1] or WP_004406063.1 or WP_022561241.1.
- Glycogen => Branching glycogen in the cytosol. 1,4-alpha-glucan branching enzyme (glycogen -> bglycogen) (EC 2.4.1.18), encoded by WP_022561748.1.
- Branching glycogen + Phosphate => D-Glucose 1-phosphate in the cytosol. Glycogen phosphorylase (EC 2.4.1.1), encoded by WP_038199725.1.
- ATP + D-Glucose 1-phosphate + H+ => ADPglucose + Diphosphate in the cytosol. Glucose-1-phosphate adenylyltransferase (EC 2.7.7.27), encoded by WP_079655643.1.
- ADPglucose => ADP + Glycogen + H+ in the cytosol. Glycogen synthase (ADPGlc) (EC 2.4.1.21), encoded by WP_022551013.1.
- Glycogen + Phosphate => D-Glucose 1-phosphate in the cytosol. Glycogen phosphorylase, encoded by WP_022561748.1 or WP_038199725.1.
- Branching glycogen => Glycogen in the cytosol. Glycogen debranching enzyme (bglycogen -> glycogen) (EC 2.4.1.18), encoded by WP_022561760.1.

Genes: WP_022551902.1, WP_022549544.1, fbaA, WP_004404126.1, WP_022549792.1, fbp, WP_022551988.1, WP_022562209.1, WP_049541794.1, gap, WP_022550551.1, WP_022552092.1, WP_022561748.1, WP_038199725.1, WP_022551013.1, WP_022561760.1, WP_079655643.1, nagC, WP_004406063.1, WP_022561241.1, aceE, WP_022549582.1, WP_022549583.1, pfkA, WP_022551942.1, WP_004401348.1, WP_022550585.1, WP_022552001.1, WP_022560951.1, ppsA, pykF, WP_022551177.1, WP_022551190.1, WP_022561422.1, tpiA

Subsystem: Glycolysis / Gluconeogenesis